A KEGG organism pathway
Organism: Meleagris gallopavo (turkey) (Eukaryotes > Animals > Birds > Galliformes)
The steps and any description are KEGG's general ones. This genome's genes are matched to them by orthology.

Reactions:
- Malonyl-[acp] methyl ester => 3-Ketoglutaryl-[acp] methyl ester. Malonyl-[acp] methyl ester + Malonyl-[acyl-carrier protein] <=> 3-Ketoglutaryl-[acp] methyl ester + CO2 + Acyl-carrier protein (R10115, EC 2.3.1.179). Catalysed by 3-oxoacyl-[acyl-carrier-protein] synthase II: OXSM (100545940).
- Glutaryl-[acp] methyl ester => 3-Ketopimeloyl-[acp] methyl ester. Glutaryl-[acp] methyl ester + Malonyl-[acyl-carrier protein] <=> 3-Ketopimeloyl-[acp] methyl ester + CO2 + Acyl-carrier protein (R10119, EC 2.3.1.179). Catalysed by 3-oxoacyl-[acyl-carrier-protein] synthase II: OXSM.
- Biotin => Biotinyl-5'-AMP. ATP + Biotin <=> Diphosphate + Biotinyl-5'-AMP (R01074, EC 6.3.4.10, 6.3.4.11, 6.3.4.15, 6.3.4.9). Catalysed by biotin---protein ligase: HLCS (100544537).
- Biotinyl-5'-AMP => Holo-[carboxylase]. Biotinyl-5'-AMP + Apo-[carboxylase] <=> AMP + Holo-[carboxylase] (R05145, EC 6.3.4.10, 6.3.4.11, 6.3.4.15, 6.3.4.9). Catalysed by biotin---protein ligase: HLCS.
- Biocytin => L-Lysine + Biotin. Biocytin + H2O <=> Biotin + L-Lysine (R01077, EC 3.5.1.12). Catalysed by biotinidase: BTD (100540232).

The pathway described above: Biotin metabolism - Meleagris gallopavo (turkey)
KEGG pathway mgp00780
Class: Metabolism > Metabolism of cofactors and vitamins

Biotin (vitamin H or vitamin B7) is the essential cofactor of biotin-dependent carboxylases, such as pyruvate carboxylase and acetyl-CoA carboxylase. Mammals cannot synthesize biotin, while in bacteria, fungi, and plants it is synthesized from pimelate thioester through different pathways. In E. coli and many organisms, pimelate thioester is derived from malonyl-ACP. The pathway starts with the methylation to malonyl-ACP methyl ester, followed by the fatty acid chain elongation cycle to form pimeloyl-ACP methyl ester, which is then demethylated to form pimeloyl-ACP. Pimeloyl-ACP is converted to biotin through the final four steps in the biotin bicyclic ring assembly, which are conserved among biotin-producing organisms. In B. subtilis, biotin is derived from pimeloyl-ACP formed by oxidative cleavage of long-chain acyl-ACPs. Some bacteria synthesize biotin from pimeloyl-CoA derived from pimelate. Biotin is covalently attached to biotin-dependent carboxylase by biotin protein ligase, also known as holocarboxylase synthase in mammals, to form an active holocarboxylase. After degradation of the biotinylated carboxylase into biocytin, it is further degraded by biotinidase to release free biotin, which is recycled in holocarboxylase synthesis. Biotin is catabolized by beta-oxidation of the valeric acid side chain or oxidation of sulfur in the heterocyclic ring.
